MapMan bin: Cell division > cell cycle organisation > sister chromatid separation > cohesin loading > SCC2-SCC4 adherin complex > adherin (SCC2)
Species: Solanum lycopersicum
Database: MapMan bin assignment (MapMan store resource 539)
Identifier: 13.2.5.2.1.1
Parent bin: Cell division > cell cycle organisation > sister chromatid separation > cohesin loading > SCC2-SCC4 adherin complex

Genes assigned to this bin (1):
- LOC101259220 (sister chromatid cohesion protein SCC2)
